Acetoin degradation in Calidithermus terrae

Class: Ketone degradation. Proteins placed by automatic annotation (unreviewed entries).

Other members. Genes: acuC (Mterra_02449, A0A399ELF4)
